Cell cycle organisation > germline development
Lupinus albus, MapMan bin assignment (PLAZA 5.0)

Identifier: 13.7
Parent bin: Cell cycle organisation
Child terms with annotated genes: Cell cycle organisation > germline development > male germ cell division (8); Cell cycle organisation > germline development > gamete fusion (8); Cell cycle organisation > germline development > central cell fertilization (1); Cell cycle organisation > germline development > embryogenesis (10)

Cell cycle organisation > germline development > male germ cell division (8):
Lalb_Chr03g0033841, Lalb_Chr08g0245441, Lalb_Chr08g0245451, Lalb_Chr19g0124551, Lalb_Chr19g0131931, Lalb_Chr20g0118631, Lalb_Chr22g0352391, Lalb_Chr22g0352401

Cell cycle organisation > germline development > gamete fusion (8):
- Lalb_Chr08g0238701
- Lalb_Chr08g0238711
- Lalb_Chr08g0239061
- Lalb_Chr10g0102861
- Lalb_Chr15g0086021
- Lalb_Chr15g0086031
- Lalb_Chr16g0377191
- Lalb_Chr24g0396081

Cell cycle organisation > germline development > central cell fertilization (1):
Lalb_Chr24g0403061

Cell cycle organisation > germline development > embryogenesis (10):
Lalb_Chr15g0087421, Lalb_Chr03g0028561, Lalb_Chr10g0092311, Lalb_Chr10g0092301, Lalb_Chr18g0056201, Lalb_Chr01g0017751, Lalb_Chr15g0085041, Lalb_Chr05g0212271, Lalb_Chr18g0052141, Lalb_Chr25g0287871
